# RNA processing > RNA modification > N6-threonylcarbamoylation

Organism: Triticum dicoccoides
Source: MapMan bin assignment (PLAZA 5.0)

RNA processing > RNA modification > N6-threonylcarbamoylation > threonylcarbamoyl-AMP synthase (SUA5) (4):
- TRIDC4AG006330
- TRIDC4BG044800
- TRIDC7AG033760
- TRIDC7BG025040

RNA processing > RNA modification > N6-threonylcarbamoylation > KEOPS/EKC threonylcarbamoyl-AMP synthase complex (10):
LOC119266866, LOC119269799, LOC119274620, LOC119368232, TRIDC1BG015930, TRIDC1BG021880, TRIDC2AG065780, TRIDC2BG070830, TRIDC3BG008580, TRIDC6BG018290

RNA processing > RNA modification > N6-threonylcarbamoylation > mitochondrial tRNA threonylcarbamoyl transferase (4):
LOC119267527 LOC119275435 LOC119307697 TRIDC5AG011670

RNA processing > RNA modification > N6-threonylcarbamoylation > tRNA adenine-N6-methyltransferase (2):
- LOC119297384 (uncharacterized LOC119297384)
- TRIDC5BG037070

Identifier: 16.5.2
Parent bin: RNA processing > RNA modification
Child terms with annotated genes: RNA processing > RNA modification > N6-threonylcarbamoylation > threonylcarbamoyl-AMP synthase (SUA5) (4); RNA processing > RNA modification > N6-threonylcarbamoylation > KEOPS/EKC threonylcarbamoyl-AMP synthase complex (10); RNA processing > RNA modification > N6-threonylcarbamoylation > mitochondrial tRNA threonylcarbamoyl transferase (4); RNA processing > RNA modification > N6-threonylcarbamoylation > tRNA adenine-N6-methyltransferase (2)
